Carbon fixation in photosynthetic organisms - Paenibacillus polygoni
KEGG pathway ppog00710
Organism: Paenibacillus polygoni (Prokaryotes > Bacteria > Bacilli > Paenibacillus)
Genes are placed on KEGG's reference pathway by orthology. The organism may not use every step.
Class: Metabolism > Energy metabolism

CAM (Crassulacean acid metabolism), dark (module M00168, complete in this genome):
Step 1: Phosphoenolpyruvate + CO2 => Oxaloacetate. Orthophosphate + Oxaloacetate <=> H2O + Phosphoenolpyruvate + CO2 (R00345, EC 4.1.1.31). Catalysed by phosphoenolpyruvate carboxylase: ppc (QPK24_20870).
Step 2: Oxaloacetate => (S)-Malate. (S)-Malate + NAD+ <=> Oxaloacetate + NADH + H+ (R00342, EC 1.1.1.37). Catalysed by malate dehydrogenase: mdh (QPK24_07675).

Reductive pentose phosphate cycle (Calvin cycle) (module M00165, partly present):
Step 1: CO2 + D-Ribulose 1,5-bisphosphate => 3-Phospho-D-glycerate. Reaction R00024. No gene is listed for this step.
Step 2: 3-Phospho-D-glycerate => 3-Phospho-D-glyceroyl phosphate. ATP + 3-Phospho-D-glycerate <=> ADP + 3-Phospho-D-glyceroyl phosphate (R01512, EC 2.7.2.3). Catalysed by phosphoglycerate kinase: QPK24_00855.
Step 3: 3-Phospho-D-glyceroyl phosphate => D-Glyceraldehyde 3-phosphate. D-Glyceraldehyde 3-phosphate + Orthophosphate + NAD+ <=> 3-Phospho-D-glyceroyl phosphate + NADH + H+ (R01061, EC 1.2.1.12). Catalysed by glyceraldehyde 3-phosphate dehydrogenase (phosphorylating): gap (QPK24_00850).
Step 4: D-Glyceraldehyde 3-phosphate <=> Glycerone phosphate (R01015, EC 5.3.1.1). Catalysed by triosephosphate isomerase (TIM): tpiA (QPK24_00860).
Step 5: D-Glyceraldehyde 3-phosphate + Glycerone phosphate => D-Fructose 1,6-bisphosphate. D-Fructose 1,6-bisphosphate <=> Glycerone phosphate + D-Glyceraldehyde 3-phosphate (R01068, EC 4.1.2.13). Catalysed by fructose-bisphosphate aldolase, class I: QPK24_13785; fructose-bisphosphate aldolase, class II: fba (QPK24_00600).
Step 6: D-Fructose 1,6-bisphosphate => D-Fructose 6-phosphate. D-Fructose 1,6-bisphosphate + H2O <=> D-Fructose 6-phosphate + Orthophosphate (R00762, EC 3.1.3.11). Catalysed by fructose-1,6-bisphosphatase II: glpX (QPK24_04495), glpX (QPK24_13000).
Step 7: D-Fructose 6-phosphate + D-Glyceraldehyde 3-phosphate <=> D-Erythrose 4-phosphate + D-Xylulose 5-phosphate (R01067, EC 2.2.1.1). Catalysed by transketolase: tkt (QPK24_05590), QPK24_22850, QPK24_22855.
Step 8: D-Erythrose 4-phosphate + Glycerone phosphate => Sedoheptulose 1,7-bisphosphate. Sedoheptulose 1,7-bisphosphate <=> Glycerone phosphate + D-Erythrose 4-phosphate (R01829, EC 4.1.2.13). Catalysed by fructose-bisphosphate aldolase, class I: QPK24_13785; fructose-bisphosphate aldolase, class II: fba.
Step 9: From the product of step 7: D-Erythrose 4-phosphate + D-Fructose 6-phosphate => Sedoheptulose 7-phosphate + D-Glyceraldehyde 3-phosphate. Sedoheptulose 7-phosphate + D-Glyceraldehyde 3-phosphate <=> D-Erythrose 4-phosphate + D-Fructose 6-phosphate (R08575, EC 2.2.1.2). Catalysed by transaldolase: fsa (QPK24_14425), fsa (QPK24_20150).
Step 10: From the product of step 8: Sedoheptulose 1,7-bisphosphate => Sedoheptulose 7-phosphate. Reaction R01845. No gene is listed for this step.
Step 11: Sedoheptulose 7-phosphate + D-Glyceraldehyde 3-phosphate <=> D-Ribose 5-phosphate + D-Xylulose 5-phosphate (R01641, EC 2.2.1.1). Catalysed by transketolase: tkt, QPK24_22850, QPK24_22855.
Step 12: D-Ribose 5-phosphate <=> D-Ribulose 5-phosphate (R01056, EC 5.3.1.6). Catalysed by ribose 5-phosphate isomerase A: rpiA (QPK24_08510); ribose 5-phosphate isomerase B: QPK24_04480.
Step 13: From the product of step 11: D-Xylulose 5-phosphate => D-Ribulose 5-phosphate. D-Ribulose 5-phosphate <=> D-Xylulose 5-phosphate (R01529, EC 5.1.3.1). Catalysed by ribulose-phosphate 3-epimerase: rpe (QPK24_17195).
Step 14: D-Ribulose 5-phosphate => D-Ribulose 1,5-bisphosphate. Reaction R01523. No gene is listed for this step.

Further reactions:
- Pyruvate => Phosphoenolpyruvate. ATP + Pyruvate + Orthophosphate <=> AMP + Phosphoenolpyruvate + Diphosphate (R00206, EC 2.7.9.1). Catalysed by pyruvate, orthophosphate dikinase: ppdK (QPK24_10095).

Modules complete in this genome:
- CAM (Crassulacean acid metabolism), dark (M00168)
